Glycerophospholipid metabolism in Hymenobacter polaris

Class: Membrane lipid metabolism. Proteins placed by automatic annotation (unreviewed entries).

Member: glycerol-3-phosphate dehydrogenase [NAD(P)(+)] (EC 1.1.1.94); glycerol-3-phosphate dehydrogenase (NAD(+)) (EC 1.1.1.8). Genes: gpsA (HHL22_03605, A0A7Y0ABG7)
  sn-glycerol 3-phosphate + NAD(+) = dihydroxyacetone phosphate + NADH + H(+) [RHEA:11092]
  sn-glycerol 3-phosphate + NADP(+) = dihydroxyacetone phosphate + NADPH + H(+) [RHEA:11096]
